A KEGG organism pathway
Organism: Paenibacillus amylolyticus (Prokaryotes > Bacteria > Bacilli > Paenibacillus)
The steps and any description are KEGG's general ones. This genome's genes are matched to them by orthology.

Reactions:
D-Tagatose 6-phosphate <=> D-Tagatose 1,6-bisphosphate. D-Tagatose 6-phosphate + ATP <=> D-Tagatose 1,6-bisphosphate + ADP (R03236, EC 2.7.1.11). Catalysed by 6-phosphofructokinase 1: pfkA (V6668_10405).
D-Tagatose 6-phosphate <=> D-Tagatose 1,6-bisphosphate. CTP + D-Tagatose 6-phosphate <=> CDP + D-Tagatose 1,6-bisphosphate (R03237, EC 2.7.1.11). Catalysed by 6-phosphofructokinase 1: pfkA.
D-Tagatose 6-phosphate <=> D-Tagatose 1,6-bisphosphate. UTP + D-Tagatose 6-phosphate <=> UDP + D-Tagatose 1,6-bisphosphate (R03238, EC 2.7.1.11). Catalysed by 6-phosphofructokinase 1: pfkA.
D-Tagatose 6-phosphate <=> D-Tagatose 1,6-bisphosphate. ITP + D-Tagatose 6-phosphate <=> IDP + D-Tagatose 1,6-bisphosphate (R03239, EC 2.7.1.11). Catalysed by 6-phosphofructokinase 1: pfkA.
D-Galactose <=> D-Tagatose (R13545, EC 5.3.1.4). Catalysed by L-arabinose isomerase: araA (V6668_29940).
alpha-D-Galactosyl-(1->3)-1D-myo-inositol <=> D-Galactose + myo-Inositol. alpha-D-Galactosyl-(1->3)-1D-myo-inositol + H2O <=> myo-Inositol + D-Galactose (R01194, EC 3.2.1.22). Catalysed by alpha-galactosidase: V6668_01280; alpha-galactosidase: V6668_04205.
Raffinose => Sucrose. Raffinose + H2O <=> D-Galactose + Sucrose (R01103, EC 3.2.1.22). Catalysed by alpha-galactosidase: V6668_01280; alpha-galactosidase: V6668_04205.
Melibiose => D-Galactose + D-Glucose. Melibiose + H2O <=> D-Galactose + D-Glucose (R01101, EC 3.2.1.22). Catalysed by alpha-galactosidase: V6668_01280; alpha-galactosidase: V6668_04205.
Stachyose => D-Galactose + Raffinose. Stachyose + H2O <=> Raffinose + D-Galactose (R03634, EC 3.2.1.22). Catalysed by alpha-galactosidase: V6668_01280; alpha-galactosidase: V6668_04205.
D-Gal alpha 1->6D-Gal alpha 1->6D-Glucose => Melibiose + D-Galactose. D-Gal alpha 1->6D-Gal alpha 1->6D-Glucose + H2O <=> D-Galactose + Melibiose (R05549, EC 3.2.1.22). Catalysed by alpha-galactosidase: V6668_01280; alpha-galactosidase: V6668_04205.
D-Glucose 1-phosphate <=> UDP-glucose. UTP + D-Glucose 1-phosphate <=> Diphosphate + UDP-glucose (R00289, EC 2.7.7.9). Catalysed by UTP--glucose-1-phosphate uridylyltransferase: galU (V6668_06635).
3-beta-D-Galactosyl-sn-glycerol <=> Glycerol + D-Galactose. 3-beta-D-Galactosyl-sn-glycerol + H2O <=> D-Galactose + Glycerol (R01104, EC 3.2.1.22). Catalysed by alpha-galactosidase: V6668_01280; alpha-galactosidase: V6668_04205.
Epimelibiose <=> D-Mannose + D-Galactose. Epimelibiose + H2O <=> D-Mannose + D-Galactose (R01329, EC 3.2.1.22). Catalysed by alpha-galactosidase: V6668_01280; alpha-galactosidase: V6668_04205.
Melibiitol <=> D-Sorbitol + D-Galactose. Melibiitol + H2O <=> D-Sorbitol + D-Galactose (R02926, EC 3.2.1.22). Catalysed by alpha-galactosidase: V6668_01280; alpha-galactosidase: V6668_04205.

The pathway described above: Galactose metabolism - Paenibacillus amylolyticus
KEGG pathway pamy00052
Class: Metabolism > Carbohydrate metabolism
